1,6-anhydro-N-acetylmuramate degradation in Halospina denitrificans

Class: Amino-sugar metabolism. Proteins placed by automatic annotation (unreviewed entries).

Member: anhydro-N-acetylmuramic acid kinase (EC 2.7.1.170). Genes: anmK (DES49_0730, A0A4R7K3F0)
  1,6-anhydro-N-acetyl-beta-muramate + ATP + H2O = N-acetyl-D-muramate 6-phosphate + ADP + H(+) [RHEA:24952]
